L-asparagine biosynthesis in Companilactobacillus tucceti DSM 20183

Class: Amino-acid biosynthesis. Proteins placed by automatic annotation (unreviewed entries).

Sub-pathway: L-asparagine from L-aspartate (ammonia route)
Step 1 of 1: aspartate--ammonia ligase (EC 6.3.1.1). Genes: asnA (FC72_GL001218, A0A0R1J6Q0)
  L-aspartate + NH4(+) + ATP = L-asparagine + AMP + diphosphate + H(+) [RHEA:11372]
